Tetrahydrofolate biosynthesis in Colletotrichum gloeosporioides

Class: Cofactor biosynthesis. Proteins placed by automatic annotation (unreviewed entries).

Sub-pathway: 4-aminobenzoate from chorismate
Step 1 of 2: aminodeoxychorismate synthase (EC 2.6.1.85). Genes: GCG54_00001493 (A0A8H4CW04)
  chorismate + L-glutamine = 4-amino-4-deoxychorismate + L-glutamate [RHEA:11672]

Sub-pathway: 7,8-dihydrofolate from 2-amino-4-hydroxy-6-hydroxymethyl-7,8-dihydropteridine diphosphate and 4-aminobenzoate
Step 1 of 2: dihydropteroate synthase (EC 2.5.1.15); 2-amino-4-hydroxy-6-hydroxymethyldihydropteridine diphosphokinase (EC 2.7.6.3); dihydroneopterin aldolase (EC 4.1.2.25). Genes: GCG54_00008053 (A0A8H4FLC9)
  (7,8-dihydropterin-6-yl)methyl diphosphate + 4-aminobenzoate = 7,8-dihydropteroate + diphosphate [RHEA:19949]
  6-hydroxymethyl-7,8-dihydropterin + ATP = (7,8-dihydropterin-6-yl)methyl diphosphate + AMP + H(+) [RHEA:11412]
  7,8-dihydroneopterin = 6-hydroxymethyl-7,8-dihydropterin + glycolaldehyde [RHEA:10540]

Not placed at a step:
Other members. Genes: GCG54_00006706 (A0A8H4FG63)
